A KEGG organism pathway
Organism: Methanococcoides orientis (Prokaryotes > Archaea > Methanobacteriota > Methanococcoides)
Genes are placed on KEGG's reference pathway by orthology. The organism may not use every step.

Reaction sequence 1 (genes listed for only part of it):
(1) L-Aspartate => 4-Phospho-L-aspartate. ATP + L-Aspartate <=> ADP + 4-Phospho-L-aspartate (R00480, EC 2.7.2.4). Catalysed by aspartate kinase: J7W08_11115.
(2) 4-Phospho-L-aspartate => L-Aspartate 4-semialdehyde. L-Aspartate 4-semialdehyde + Orthophosphate + NADP+ <=> 4-Phospho-L-aspartate + NADPH + H+ (R02291, EC 1.2.1.11). Catalysed by aspartate-semialdehyde dehydrogenase: J7W08_10795.
(3) L-Aspartate 4-semialdehyde => (2S,4S)-4-Hydroxy-2,3,4,5-tetrahydrodipicolinate. L-Aspartate 4-semialdehyde + Pyruvate <=> (2S,4S)-4-Hydroxy-2,3,4,5-tetrahydrodipicolinate + H2O (R10147, EC 4.3.3.7). Catalysed by 4-hydroxy-tetrahydrodipicolinate synthase: J7W08_01320.
(4) (2S,4S)-4-Hydroxy-2,3,4,5-tetrahydrodipicolinate => 2,3,4,5-Tetrahydrodipicolinate. 2,3,4,5-Tetrahydrodipicolinate + NAD+ + H2O <=> (2S,4S)-4-Hydroxy-2,3,4,5-tetrahydrodipicolinate + NADH + H+ (R04198, EC 1.17.1.8). Catalysed by 4-hydroxy-tetrahydrodipicolinate reductase: J7W08_01315. Alternatively: 2,3,4,5-Tetrahydrodipicolinate + NADP+ + H2O <=> (2S,4S)-4-Hydroxy-2,3,4,5-tetrahydrodipicolinate + NADPH + H+ (R04199, EC 1.17.1.8). Catalysed by 4-hydroxy-tetrahydrodipicolinate reductase: J7W08_01315.
(5) 2,3,4,5-Tetrahydrodipicolinate <=> LL-2,6-Diaminoheptanedioate. LL-2,6-Diaminoheptanedioate + 2-Oxoglutarate <=> 2,3,4,5-Tetrahydrodipicolinate + L-Glutamate + H2O (R07613, EC 2.6.1.83). Catalysed by LL-diaminopimelate aminotransferase: J7W08_06305.
(6) LL-2,6-Diaminoheptanedioate <=> meso-2,6-Diaminoheptanedioate. Reaction R02735. No gene is listed for this step.
(7) meso-2,6-Diaminoheptanedioate => L-Lysine. meso-2,6-Diaminoheptanedioate <=> L-Lysine + CO2 (R00451, EC 4.1.1.20). Catalysed by diaminopimelate decarboxylase: J7W08_05125.

Further reactions:
  2-Oxoglutarate + Acetyl-CoA => (R)-2-Hydroxybutane-1,2,4-tricarboxylate. Acetyl-CoA + H2O + 2-Oxoglutarate <=> (R)-2-Hydroxybutane-1,2,4-tricarboxylate + CoA (R00271, EC 2.3.3.14). Catalysed by methanogen homocitrate synthase: aksA (J7W08_02750).
  (R)-2-Hydroxybutane-1,2,4-tricarboxylate <=> (Z)-But-1-ene-1,2,4-tricarboxylate. (R)-2-Hydroxybutane-1,2,4-tricarboxylate <=> (Z)-But-1-ene-1,2,4-tricarboxylate + H2O (R03444, EC 4.2.1.114). Catalysed by methanogen homoaconitase large subunit: J7W08_00085; methanogen homoaconitase small subunit: J7W08_09410.
  (Z)-But-1-ene-1,2,4-tricarboxylate <=> Homoisocitrate. Homoisocitrate <=> (Z)-But-1-ene-1,2,4-tricarboxylate + H2O (R04371, EC 4.2.1.114). Catalysed by methanogen homoaconitase large subunit: J7W08_00085; methanogen homoaconitase small subunit: J7W08_09410.
  Homoisocitrate <=> 2-Oxoadipate. Homoisocitrate + NAD+ <=> 2-Oxoadipate + CO2 + NADH + H+ (R01934, EC 1.1.1.87). Catalysed by methanogen homoisocitrate dehydrogenase: J7W08_09400.
  N-Succinyl-2-L-amino-6-oxoheptanedioate <=> N-Succinyl-LL-2,6-diaminoheptanedioate. N-Succinyl-LL-2,6-diaminoheptanedioate + 2-Oxoglutarate <=> N-Succinyl-2-L-amino-6-oxoheptanedioate + L-Glutamate (R04475, EC 2.6.1.17). Catalysed by acetylornithine/N-succinyldiaminopimelate aminotransferase: J7W08_12030.
  L-Lysine <=> (2R,3R)-3-Methylornithine (R10010, EC 5.4.99.58). Catalysed by methylornithine synthase: pylB (J7W08_11515).
  (2R,3R)-3-Methylornithine + L-Lysine => (2R,3R)-3-Methylornithinyl-N6-lysine. L-Lysine + (2R,3R)-3-Methylornithine + ATP <=> (2R,3R)-3-Methylornithinyl-N6-lysine + Products of ATP breakdown (R10011, EC 6.3.2.59). Catalysed by 3-methylornithine--L-lysine ligase: pylC (J7W08_11510).
  (2R,3R)-3-Methylornithinyl-N6-lysine => (2R,3R)-3-Methylglutamyl-5-semialdehyde-N6-lysine. (2R,3R)-3-Methylornithinyl-N6-lysine + NAD+ + H2O <=> (2R,3R)-3-Methylglutamyl-5-semialdehyde-N6-lysine + Ammonia + NADH + H+ (R10012, EC 1.4.1.-). Catalysed by 3-methylornithyl-N6-L-lysine dehydrogenase: pylD (J7W08_11505).
  L-Homoserine <=> L-Aspartate 4-semialdehyde. L-Homoserine + NAD+ <=> L-Aspartate 4-semialdehyde + NADH + H+ (R01773, EC 1.1.1.3). Catalysed by homoserine dehydrogenase: J7W08_06900.
  L-Homoserine <=> L-Aspartate 4-semialdehyde. L-Homoserine + NADP+ <=> L-Aspartate 4-semialdehyde + NADPH + H+ (R01775, EC 1.1.1.3). Catalysed by homoserine dehydrogenase: J7W08_06900.

This pathway is Lysine biosynthesis - Methanococcoides orientis.
KEGG pathway melo00300
Class: Metabolism > Amino acid metabolism

Modules complete in this genome:
  2-Oxocarboxylic acid chain extension, 2-oxoglutarate => 2-oxoadipate => 2-oxopimelate => 2-oxosuberate (M00608)
